Pyridoxal 5'-phosphate biosynthesis in Golovinomyces cichoracearum

Class: Cofactor biosynthesis. Proteins placed by automatic annotation (unreviewed entries).

Member: pyridoxal 5'-phosphate synthase (glutamine hydrolyzing) (EC 4.3.3.6). Genes: GcM3_058008 (A0A420IX56)
  aldehydo-D-ribose 5-phosphate + D-glyceraldehyde 3-phosphate + L-glutamine = pyridoxal 5'-phosphate + L-glutamate + phosphate + 3 H2O + H(+) [RHEA:31507]
